A KEGG organism pathway
Organism: Subdoligranulum variabile (Prokaryotes > Bacteria > Clostridia > Subdoligranulum)
Projected from a reference pathway through KEGG orthologs, so not all of it need apply to this organism.

Reaction sequence 1:
(1) Acetyl-[acyl-carrier protein] + Malonyl-[acyl-carrier protein] => Acetoacetyl-[acp]. Acetyl-[acyl-carrier protein] + Malonyl-[acyl-carrier protein] <=> Acetoacetyl-[acp] + CO2 + Acyl-carrier protein (R04355, EC 2.3.1.179). Catalysed by 3-oxoacyl-[acyl-carrier-protein] synthase II: fabF (NQ490_01300).
(2) Acetoacetyl-[acp] <=> (3R)-3-Hydroxybutanoyl-[acyl-carrier protein]. (3R)-3-Hydroxybutanoyl-[acyl-carrier protein] + NADP+ <=> Acetoacetyl-[acp] + NADPH + H+ (R04533, EC 1.1.1.100). Catalysed by 3-oxoacyl-[acyl-carrier protein] reductase: fabG (NQ490_01305), fabG (NQ490_13870).
(3) (3R)-3-Hydroxybutanoyl-[acyl-carrier protein] <=> But-2-enoyl-[acyl-carrier protein]. (3R)-3-Hydroxybutanoyl-[acyl-carrier protein] <=> But-2-enoyl-[acyl-carrier protein] + H2O (R04428, EC 4.2.1.59). Catalysed by 3-hydroxyacyl-[acyl-carrier-protein] dehydratase: fabZ (NQ490_01295).
(4) But-2-enoyl-[acyl-carrier protein] <=> Butyryl-[acp]. Butyryl-[acp] + NAD+ <=> But-2-enoyl-[acyl-carrier protein] + NADH + H+ (R04429, EC 1.3.1.9). Catalysed by enoyl-[acyl-carrier protein] reductase II: NQ490_01315.
(5) Butyryl-[acp] + Malonyl-[acyl-carrier protein] => 3-Oxohexanoyl-[acp]. Butyryl-[acp] + Malonyl-[acyl-carrier protein] <=> 3-Oxohexanoyl-[acp] + CO2 + Acyl-carrier protein (R04952, EC 2.3.1.179). Catalysed by 3-oxoacyl-[acyl-carrier-protein] synthase II: fabF.
(6) 3-Oxohexanoyl-[acp] <=> (3R)-3-Hydroxyhexanoyl-[acyl-carrier protein]. (3R)-3-Hydroxyhexanoyl-[acyl-carrier protein] + NADP+ <=> 3-Oxohexanoyl-[acp] + NADPH + H+ (R04953, EC 1.1.1.100). Catalysed by 3-oxoacyl-[acyl-carrier protein] reductase: fabG.
(7) (3R)-3-Hydroxyhexanoyl-[acyl-carrier protein] <=> trans-Hex-2-enoyl-[acp]. (3R)-3-Hydroxyhexanoyl-[acyl-carrier protein] <=> trans-Hex-2-enoyl-[acp] + H2O (R04954, EC 4.2.1.59). Catalysed by 3-hydroxyacyl-[acyl-carrier-protein] dehydratase: fabZ.
(8) trans-Hex-2-enoyl-[acp] <=> Hexanoyl-[acp]. Hexanoyl-[acp] + NAD+ <=> trans-Hex-2-enoyl-[acp] + NADH + H+ (R04955, EC 1.3.1.9). Catalysed by enoyl-[acyl-carrier protein] reductase II: NQ490_01315.
(9) Hexanoyl-[acp] + Malonyl-[acyl-carrier protein] => 3-Oxooctanoyl-[acp]. Hexanoyl-[acp] + Malonyl-[acyl-carrier protein] <=> 3-Oxooctanoyl-[acp] + CO2 + Acyl-carrier protein (R04957, EC 2.3.1.179). Catalysed by 3-oxoacyl-[acyl-carrier-protein] synthase II: fabF.
(10) 3-Oxooctanoyl-[acp] <=> (3R)-3-Hydroxyoctanoyl-[acyl-carrier protein]. (3R)-3-Hydroxyoctanoyl-[acyl-carrier protein] + NADP+ <=> 3-Oxooctanoyl-[acp] + NADPH + H+ (R04536, EC 1.1.1.100). Catalysed by 3-oxoacyl-[acyl-carrier protein] reductase: fabG.
(11) (3R)-3-Hydroxyoctanoyl-[acyl-carrier protein] <=> trans-Oct-2-enoyl-[acp]. (3R)-3-Hydroxyoctanoyl-[acyl-carrier protein] <=> trans-Oct-2-enoyl-[acp] + H2O (R04537, EC 4.2.1.59). Catalysed by 3-hydroxyacyl-[acyl-carrier-protein] dehydratase: fabZ.
(12) trans-Oct-2-enoyl-[acp] <=> Octanoyl-[acp]. Octanoyl-[acp] + NAD+ <=> trans-Oct-2-enoyl-[acp] + NADH + H+ (R04958, EC 1.3.1.9). Catalysed by enoyl-[acyl-carrier protein] reductase II: NQ490_01315.
(13) Octanoyl-[acp] + Malonyl-[acyl-carrier protein] => 3-Oxodecanoyl-[acp]. Octanoyl-[acp] + Malonyl-[acyl-carrier protein] <=> 3-Oxodecanoyl-[acp] + CO2 + Acyl-carrier protein (R04960, EC 2.3.1.179). Catalysed by 3-oxoacyl-[acyl-carrier-protein] synthase II: fabF.
(14) 3-Oxodecanoyl-[acp] <=> (3R)-3-Hydroxydecanoyl-[acyl-carrier protein]. (3R)-3-Hydroxydecanoyl-[acyl-carrier protein] + NADP+ <=> 3-Oxodecanoyl-[acp] + NADPH (R04534, EC 1.1.1.100). Catalysed by 3-oxoacyl-[acyl-carrier protein] reductase: fabG.
(15) (3R)-3-Hydroxydecanoyl-[acyl-carrier protein] <=> trans-Dec-2-enoyl-[acp]. (3R)-3-Hydroxydecanoyl-[acyl-carrier protein] <=> trans-Dec-2-enoyl-[acp] + H2O (R04535, EC 4.2.1.59). Catalysed by 3-hydroxyacyl-[acyl-carrier-protein] dehydratase: fabZ.
(16) trans-Dec-2-enoyl-[acp] <=> Decanoyl-[acp]. Decanoyl-[acp] + NAD+ <=> trans-Dec-2-enoyl-[acp] + NADH + H+ (R04961, EC 1.3.1.9). Catalysed by enoyl-[acyl-carrier protein] reductase II: NQ490_01315.
(17) Decanoyl-[acp] + Malonyl-[acyl-carrier protein] => 3-Oxododecanoyl-[acp]. Decanoyl-[acp] + Malonyl-[acyl-carrier protein] <=> 3-Oxododecanoyl-[acp] + CO2 + Acyl-carrier protein (R04963, EC 2.3.1.179). Catalysed by 3-oxoacyl-[acyl-carrier-protein] synthase II: fabF.
(18) 3-Oxododecanoyl-[acp] <=> (3R)-3-Hydroxydodecanoyl-[acyl-carrier protein]. (3R)-3-Hydroxydodecanoyl-[acyl-carrier protein] + NADP+ <=> 3-Oxododecanoyl-[acp] + NADPH + H+ (R04964, EC 1.1.1.100). Catalysed by 3-oxoacyl-[acyl-carrier protein] reductase: fabG.
(19) (3R)-3-Hydroxydodecanoyl-[acyl-carrier protein] <=> trans-Dodec-2-enoyl-[acp]. (3R)-3-Hydroxydodecanoyl-[acyl-carrier protein] <=> trans-Dodec-2-enoyl-[acp] + H2O (R04965, EC 4.2.1.59). Catalysed by 3-hydroxyacyl-[acyl-carrier-protein] dehydratase: fabZ.
(20) trans-Dodec-2-enoyl-[acp] <=> Dodecanoyl-[acyl-carrier protein]. Dodecanoyl-[acyl-carrier protein] + NAD+ <=> trans-Dodec-2-enoyl-[acp] + NADH + H+ (R04724, EC 1.3.1.9). Catalysed by enoyl-[acyl-carrier protein] reductase II: NQ490_01315.
(21) Dodecanoyl-[acyl-carrier protein] + Malonyl-[acyl-carrier protein] => 3-Oxotetradecanoyl-[acp]. Dodecanoyl-[acyl-carrier protein] + Malonyl-[acyl-carrier protein] <=> 3-Oxotetradecanoyl-[acp] + CO2 + Acyl-carrier protein (R04726, EC 2.3.1.179). Catalysed by 3-oxoacyl-[acyl-carrier-protein] synthase II: fabF.
(22) 3-Oxotetradecanoyl-[acp] <=> (3R)-3-Hydroxytetradecanoyl-[acyl-carrier protein]. (3R)-3-Hydroxytetradecanoyl-[acyl-carrier protein] + NADP+ <=> 3-Oxotetradecanoyl-[acp] + NADPH + H+ (R04566, EC 1.1.1.100). Catalysed by 3-oxoacyl-[acyl-carrier protein] reductase: fabG.
(23) (3R)-3-Hydroxytetradecanoyl-[acyl-carrier protein] <=> trans-Tetradec-2-enoyl-[acp]. (3R)-3-Hydroxytetradecanoyl-[acyl-carrier protein] <=> trans-Tetradec-2-enoyl-[acp] + H2O (R04568, EC 4.2.1.59). Catalysed by 3-hydroxyacyl-[acyl-carrier-protein] dehydratase: fabZ.
(24) trans-Tetradec-2-enoyl-[acp] <=> Tetradecanoyl-[acp]. Tetradecanoyl-[acp] + NAD+ <=> trans-Tetradec-2-enoyl-[acp] + NADH + H+ (R04966, EC 1.3.1.9). Catalysed by enoyl-[acyl-carrier protein] reductase II: NQ490_01315.
(25) Tetradecanoyl-[acp] + Malonyl-[acyl-carrier protein] => 3-Oxohexadecanoyl-[acp]. Tetradecanoyl-[acp] + Malonyl-[acyl-carrier protein] <=> 3-Oxohexadecanoyl-[acp] + CO2 + Acyl-carrier protein (R04968, EC 2.3.1.179). Catalysed by 3-oxoacyl-[acyl-carrier-protein] synthase II: fabF.
(26) 3-Oxohexadecanoyl-[acp] <=> (3R)-3-Hydroxypalmitoyl-[acyl-carrier protein]. (3R)-3-Hydroxypalmitoyl-[acyl-carrier protein] + NADP+ <=> 3-Oxohexadecanoyl-[acp] + NADPH + H+ (R04543, EC 1.1.1.100). Catalysed by 3-oxoacyl-[acyl-carrier protein] reductase: fabG.
(27) (3R)-3-Hydroxypalmitoyl-[acyl-carrier protein] <=> trans-Hexadec-2-enoyl-[acp]. (3R)-3-Hydroxypalmitoyl-[acyl-carrier protein] <=> trans-Hexadec-2-enoyl-[acp] + H2O (R04544, EC 4.2.1.59). Catalysed by 3-hydroxyacyl-[acyl-carrier-protein] dehydratase: fabZ.
(28) trans-Hexadec-2-enoyl-[acp] <=> Hexadecanoyl-[acp]. Hexadecanoyl-[acp] + NAD+ <=> trans-Hexadec-2-enoyl-[acp] + NADH + H+ (R04969, EC 1.3.1.9). Catalysed by enoyl-[acyl-carrier protein] reductase II: NQ490_01315.

Reaction sequence 2 (genes listed for only part of it):
(1) Acetyl-CoA <=> Malonyl-CoA. ATP + Acetyl-CoA + HCO3- <=> ADP + Orthophosphate + Malonyl-CoA (R00742, EC 6.4.1.2). Catalysed by acetyl-CoA carboxylase carboxyl transferase subunit alpha: NQ490_01325; acetyl-CoA carboxylase carboxyl transferase subunit beta: accD (NQ490_01330).
(2) Malonyl-CoA => Malonyl-[acyl-carrier protein]. Malonyl-CoA + Acyl-carrier protein <=> CoA + Malonyl-[acyl-carrier protein] (R01626, EC 2.3.1.39). Catalysed by [acyl-carrier-protein] S-malonyltransferase: fabD (NQ490_01310).
(3) From the substrate of step 1: Acetyl-CoA => Acetyl-[acyl-carrier protein]. Reaction R01624. No gene is listed for this step.
(4) Acetyl-[acyl-carrier protein] + Malonyl-[acyl-carrier protein] => Acetoacetyl-[acp]. Reaction R04355 (fabF), as in step 1 of reaction sequence 1.
Alternative to steps 3-4: Acetyl-CoA + Malonyl-[acyl-carrier protein] => Acetoacetyl-[acp]. Acetyl-CoA + Malonyl-[acyl-carrier protein] <=> Acetoacetyl-[acp] + CoA + CO2 (R10707, EC 2.3.1.180). Catalysed by 3-oxoacyl-[acyl-carrier-protein] synthase III: NQ490_01320.

Further reactions:
Acyl-[acyl-carrier protein] + Malonyl-[acyl-carrier protein] => 3-Oxoacyl-[acyl-carrier protein]. Acyl-[acyl-carrier protein] + Malonyl-[acyl-carrier protein] <=> 3-Oxoacyl-[acyl-carrier protein] + CO2 + Acyl-carrier protein (R02768, EC 2.3.1.179). Catalysed by 3-oxoacyl-[acyl-carrier-protein] synthase II: fabF.
3-Oxoacyl-[acyl-carrier protein] <=> (3R)-3-Hydroxyacyl-[acyl-carrier protein]. (3R)-3-Hydroxyacyl-[acyl-carrier protein] + NADP+ <=> 3-Oxoacyl-[acyl-carrier protein] + NADPH + H+ (R02767, EC 1.1.1.100). Catalysed by 3-oxoacyl-[acyl-carrier protein] reductase: fabG.
(3R)-3-Hydroxyacyl-[acyl-carrier protein] <=> trans-2,3-Dehydroacyl-[acyl-carrier protein]. (3R)-3-Hydroxyacyl-[acyl-carrier protein] <=> trans-2,3-Dehydroacyl-[acyl-carrier protein] + H2O (R10208, EC 4.2.1.59). Catalysed by 3-hydroxyacyl-[acyl-carrier-protein] dehydratase: fabZ.
trans-2,3-Dehydroacyl-[acyl-carrier protein] <=> Acyl-[acyl-carrier protein]. Acyl-[acyl-carrier protein] + NAD+ <=> trans-2,3-Dehydroacyl-[acyl-carrier protein] + NADH + H+ (R01403, EC 1.3.1.9). Catalysed by enoyl-[acyl-carrier protein] reductase II: NQ490_01315.
Hexadecanoyl-[acp] + Malonyl-[acyl-carrier protein] => 3-Oxostearoyl-[acp]. Hexadecanoyl-[acp] + Malonyl-[acyl-carrier protein] <=> 3-Oxostearoyl-[acp] + Acyl-carrier protein + CO2 (R07762, EC 2.3.1.179). Catalysed by 3-oxoacyl-[acyl-carrier-protein] synthase II: fabF.
3-Oxostearoyl-[acp] <=> (3R)-3-Hydroxyoctadecanoyl-[acyl-carrier protein]. 3-Oxostearoyl-[acp] + NADPH + H+ <=> (3R)-3-Hydroxyoctadecanoyl-[acyl-carrier protein] + NADP+ (R07763, EC 1.1.1.100). Catalysed by 3-oxoacyl-[acyl-carrier protein] reductase: fabG.
(3R)-3-Hydroxyoctadecanoyl-[acyl-carrier protein] <=> (2E)-Octadecenoyl-[acp]. (3R)-3-Hydroxyoctadecanoyl-[acyl-carrier protein] <=> (2E)-Octadecenoyl-[acp] + H2O (R07764, EC 2.3.1.-, 4.2.1.-). Catalysed by 3-hydroxyacyl-[acyl-carrier-protein] dehydratase: fabZ.
(2E)-Octadecenoyl-[acp] <=> Octadecanoyl-[acyl-carrier protein]. (2E)-Octadecenoyl-[acp] + NADH + H+ <=> Octadecanoyl-[acyl-carrier protein] + NAD+ (R07765, EC 1.3.1.9). Catalysed by enoyl-[acyl-carrier protein] reductase II: NQ490_01315.

Other genes on the map:
acpP (NQ490_01335): acyl carrier protein [K02078]
NQ490_01685: acyl carrier protein [K02078]
acpP (NQ490_03525): acyl carrier protein [K02078]

This pathway is Fatty acid biosynthesis - Subdoligranulum variabile.
KEGG pathway svj00061
Class: Metabolism > Lipid metabolism

Modules complete in this genome:
Fatty acid biosynthesis, elongation (M00083)
